Organism: Actinomadura syzygii. Proteins placed by automatic annotation (unreviewed entries).

Sub-pathway: L-glutamate 5-semialdehyde from L-glutamate
Step 1 of 2: glutamate 5-kinase (EC 2.7.2.11). Genes: proB (FXF65_31875, A0A5D0U069)
  L-glutamate + ATP = L-glutamyl 5-phosphate + ADP [RHEA:14877]
Step 2 of 2: glutamate-5-semialdehyde dehydrogenase (EC 1.2.1.41). Genes: proA (FXF65_31880, A0A5D0TYG3)
  L-glutamate 5-semialdehyde + phosphate + NADP(+) = L-glutamyl 5-phosphate + NADPH + H(+) [RHEA:19541]

Sub-pathway: L-proline from L-glutamate 5-semialdehyde
Step 1 of 1: pyrroline-5-carboxylate reductase (EC 1.5.1.2). Genes: proC (FXF65_17365, A0A5D0U9Z6)
  L-proline + NAD(+) = (S)-1-pyrroline-5-carboxylate + NADH + 2 H(+) [RHEA:14105]
  L-proline + NADP(+) = (S)-1-pyrroline-5-carboxylate + NADPH + 2 H(+) [RHEA:14109]

Not placed at a step:
Other members. Genes: rocD (FXF65_18590, A0A5D0U9E8)

Pathway: L-proline biosynthesis (amino-acid biosynthesis) in Actinomadura syzygii.
